MapMan bin: Amino acid metabolism > biosynthesis > shikimate family > shikimate pathway > chorismate synthase
Species: Trifolium pratense
Database: MapMan bin assignment (PLAZA 5.0)
Identifier: 4.1.5.1.6
Parent bin: Amino acid metabolism > biosynthesis > shikimate family > shikimate pathway

Genes assigned to this bin (1):
- TPR.G1904
